Glycine biosynthesis in Cellulomonas algicola

Class: Amino-acid biosynthesis. Proteins placed by automatic annotation (unreviewed entries).

Sub-pathway: glycine from L-serine
Step 1 of 1: glycine hydroxymethyltransferase (EC 2.1.2.1). Genes: glyA (CTKZ_27300, A0A401V2M6)
  (6R)-5,10-methylene-5,6,7,8-tetrahydrofolate + glycine + H2O = (6S)-5,6,7,8-tetrahydrofolate + L-serine [RHEA:15481]
